Organism: Wylensekiella montiformis. Proteins placed by automatic annotation (unreviewed entries).

Sub-pathway: thiamine phosphate from 4-amino-2-methyl-5-diphosphomethylpyrimidine and 4-methyl-5-(2-phosphoethyl)-thiazole
Step 1 of 1: thiamine phosphate synthase (EC 2.5.1.3). Genes: thiE (FYJ78_02070, A0A6I2UUN4)
  2-[(2R,5Z)-2-carboxy-4-methylthiazol-5(2H)-ylidene]ethyl phosphate + 4-amino-2-methyl-5-(diphosphooxymethyl)pyrimidine + 2 H(+) = thiamine phosphate + CO2 + diphosphate [RHEA:47844]
  4-methyl-5-(2-phosphooxyethyl)-thiazole + 4-amino-2-methyl-5-(diphosphooxymethyl)pyrimidine + H(+) = thiamine phosphate + diphosphate [RHEA:22328]
  2-(2-carboxy-4-methylthiazol-5-yl)ethyl phosphate + 4-amino-2-methyl-5-(diphosphooxymethyl)pyrimidine + 2 H(+) = thiamine phosphate + CO2 + diphosphate [RHEA:47848]

Not placed at a step:
Member: phosphomethylpyrimidine synthase (EC 4.1.99.17). Genes: thiC (FYJ78_01595, A0A6I2UXC0)
  5-amino-1-(5-phospho-beta-D-ribosyl)imidazole + S-adenosyl-L-methionine = 4-amino-2-methyl-5-(phosphooxymethyl)pyrimidine + CO + 5'-deoxyadenosine + formate + L-methionine + 3 H(+) [RHEA:24840]
Member: thiazole synthase (EC 2.8.1.10). Genes: FYJ78_08570 (A0A6I2USQ0)
  [ThiS sulfur-carrier protein]-C-terminal-Gly-aminoethanethioate + 2-iminoacetate + 1-deoxy-D-xylulose 5-phosphate = [ThiS sulfur-carrier protein]-C-terminal Gly-Gly + 2-[(2R,5Z)-2-carboxy-4-methylthiazol-5(2H)-ylidene]ethyl phosphate + 2 H2O + H(+) [RHEA:26297]

Pathway: thiamine diphosphate biosynthesis (cofactor biosynthesis) in Wylensekiella montiformis.
